7-cyano-7-deazaguanine biosynthesis in Candidatus Avelusimicrobium gallicola

Class: Purine metabolism. Proteins placed by automatic annotation (unreviewed entries).

Member: 6-carboxytetrahydropterin synthase (EC 4.1.2.50). Genes: B5F75_04680 (A0A1Y4DBH3), B5F75_04660 (A0A1Y4DFM1)
  7,8-dihydroneopterin 3'-triphosphate + H2O = 6-carboxy-5,6,7,8-tetrahydropterin + triphosphate + acetaldehyde + 2 H(+) [RHEA:27966]
Member: 7-carboxy-7-deazaguanine synthase (EC 4.3.99.3). Genes: queE (B5F75_04665, A0A1Y4DJJ0)
  6-carboxy-5,6,7,8-tetrahydropterin + H(+) = 7-carboxy-7-carbaguanine + NH4(+) [RHEA:27974]
Member: 7-cyano-7-deazaguanine synthase (EC 6.3.4.20). Genes: queC (B5F75_05755, A0A1Y4DB96)
  7-carboxy-7-carbaguanine + NH4(+) + 2 ATP = 7-cyano-7-carbaguanine + 2 AMP + 2 diphosphate + 2 H(+) [RHEA:27982]
